A KEGG organism pathway
Organism: Suncus etruscus (white-toothed pygmy shrew) (Eukaryotes > Animals > Mammals > Eulipotyphla)
Derived from the reference map by orthology, which does not show that the pathway is active here.

Reaction sequence 1
(1) Uracil <=> 5,6-Dihydrouracil. 5,6-Dihydrouracil + NADP+ <=> Uracil + NADPH + H+ (R00978, EC 1.3.1.2). Catalysed by dihydropyrimidine dehydrogenase (NADP+): DPYD (125997237).
(2) 5,6-Dihydrouracil <=> 3-Ureidopropionate. 5,6-Dihydrouracil + H2O <=> 3-Ureidopropionate (R02269, EC 3.5.2.2). Catalysed by dihydropyrimidinase: DPYS (126008718).
(3) 3-Ureidopropionate <=> beta-Alanine. 3-Ureidopropionate + H2O <=> beta-Alanine + CO2 + Ammonia (R00905, EC 3.5.1.6). Catalysed by beta-ureidopropionase: UPB1 (126033700).
(4) New starting compound: Thymine => (R)-5,6-Dihydrothymine. (R)-5,6-Dihydrothymine + NADP+ <=> Thymine + NADPH + H+ (R01415, EC 1.3.1.2). Catalysed by dihydropyrimidine dehydrogenase (NADP+): DPYD.
(5) (R)-5,6-Dihydrothymine => (R)-3-Ureidoisobutyrate. (R)-5,6-Dihydrothymine + H2O <=> (R)-3-Ureidoisobutyrate (R03055, EC 3.5.2.2). Catalysed by dihydropyrimidinase: DPYS.
(6) (R)-3-Ureidoisobutyrate => (R)-3-Amino-2-methylpropanoate. (R)-3-Ureidoisobutyrate + H2O <=> (R)-3-Amino-2-methylpropanoate + CO2 + Ammonia (R04666, EC 3.5.1.6). Catalysed by beta-ureidopropionase: UPB1.

Reaction sequence 2 (genes listed for only part of it)
(1) Propanoyl-CoA <=> Propenoyl-CoA. Electron-transferring flavoprotein + Propanoyl-CoA <=> Reduced electron-transferring flavoprotein + Propenoyl-CoA (R04432, EC 1.3.8.1). Catalysed by butyryl-CoA dehydrogenase: ACADS (126000621). Alternatively: Propanoyl-CoA + Oxygen <=> Propenoyl-CoA + Hydrogen peroxide (R12356, EC 1.3.3.6). Catalysed by acyl-CoA oxidase: ACOX3 (126020941), ACOX1 (126004317).
(2) Propenoyl-CoA <=> 3-Hydroxypropionyl-CoA. 3-Hydroxypropionyl-CoA <=> Propenoyl-CoA + H2O (R03045, EC 4.2.1.17). Catalysed by enoyl-CoA hydratase: ECHS1 (126033579); enoyl-CoA hydratase / 3-hydroxyacyl-CoA dehydrogenase / 3,2-trans-enoyl-CoA isomerase: EHHADH (126012106); enoyl-CoA hydratase / long-chain 3-hydroxyacyl-CoA dehydrogenase: HADHA (126024031).
(3) 3-Hydroxypropionyl-CoA <=> 3-Hydroxypropanoate. 3-Hydroxypropanoate + CoA <=> 3-Hydroxypropionyl-CoA + H2O (R03158, EC 3.1.2.4). Catalysed by 3-hydroxyisobutyryl-CoA hydrolase: HIBCH (126009013).
(4) 3-Hydroxypropanoate <=> 3-Oxopropanoate. Reaction R01608. No gene is listed for this step.
(5) 3-Oxopropanoate => Acetyl-CoA. 3-Oxopropanoate + CoA + NAD+ <=> Acetyl-CoA + CO2 + NADH + H+ (R00705, EC 1.2.1.18, 1.2.1.27). Catalysed by malonate-semialdehyde dehydrogenase (acetylating) / methylmalonate-semialdehyde dehydrogenase: ALDH6A1 (126004012). Alternatively: 3-Oxopropanoate + CoA + NADP+ <=> Acetyl-CoA + CO2 + NADPH + H+ (R00706, EC 1.2.1.18). Catalysed by malonate-semialdehyde dehydrogenase (acetylating) / methylmalonate-semialdehyde dehydrogenase: ALDH6A1.

Further reactions
beta-Alanine <=> 3-Oxopropanoate. beta-Alanine + 2-Oxoglutarate <=> 3-Oxopropanoate + L-Glutamate (R00908, EC 2.6.1.19). Catalysed by 4-aminobutyrate aminotransferase / (S)-3-amino-2-methylpropionate transaminase: ABAT (126001248).
beta-Alanine <=> beta-Alanyl-L-lysine. ATP + L-Lysine + beta-Alanine <=> ADP + Orthophosphate + beta-Alanyl-L-lysine (R00910, EC 6.3.2.11). Catalysed by carnosine synthase: CARNS1 (126018368).
beta-Alanine => beta-Alanyl-L-arginine. ATP + L-Arginine + beta-Alanine <=> ADP + Orthophosphate + beta-Alanyl-L-arginine (R00912, EC 6.3.2.11). Catalysed by carnosine synthase: CARNS1.
beta-Alanine => Carnosine. ATP + L-Histidine + beta-Alanine <=> ADP + Orthophosphate + Carnosine (R01164, EC 6.3.2.11). Catalysed by carnosine synthase: CARNS1.
Carnosine => beta-Alanine + L-Histidine. Carnosine + H2O <=> beta-Alanine + L-Histidine (R01166, EC 3.4.13.18, 3.4.13.20). Catalysed by beta-Ala-His dipeptidase: CNDP1 (126020319); cytosolic nonspecific dipeptidase: CNDP2 (126020324).
beta-Alanine => beta-Alanyl-N(pi)-methyl-L-histidine. ATP + N(pi)-Methyl-L-histidine + beta-Alanine <=> ADP + Orthophosphate + beta-Alanyl-N(pi)-methyl-L-histidine (R03286, EC 6.3.2.11). Catalysed by carnosine synthase: CARNS1.
beta-Alanyl-N(pi)-methyl-L-histidine => beta-Alanine. beta-Alanyl-N(pi)-methyl-L-histidine + H2O <=> beta-Alanine + N(pi)-Methyl-L-histidine (R03288, EC 3.4.13.20). Catalysed by beta-Ala-His dipeptidase: CNDP1.
L-Aspartate => beta-Alanine. L-Aspartate <=> beta-Alanine + CO2 (R00489, EC 4.1.1.11, 4.1.1.15). Catalysed by glutamate decarboxylase: GAD2 (126014468), GAD1 (126009074); sulfinoalanine decarboxylase / aspartate 1-decarboxylase: CSAD (126022509), GADL1 (125997877).
Malonyl-CoA => Acetyl-CoA. Malonyl-CoA <=> Acetyl-CoA + CO2 (R00233, EC 4.1.1.9). Catalysed by malonyl-CoA decarboxylase: MLYCD (126027240).
Spermine => Spermidine + 3-Aminopropanal. Spermine + Oxygen + H2O <=> Spermidine + 3-Aminopropanal + Hydrogen peroxide (R09076, EC 1.5.3.16). Catalysed by spermine oxidase: SMOX (126017510).
3-Aminopropanal => beta-Alanine. 3-Aminopropanal + NAD+ + H2O <=> beta-Alanine + NADH + H+ (R00904, EC 1.2.1.3, 1.2.1.5). Catalysed by aldehyde dehydrogenase (NAD+): ALDH3A2 (126013692), ALDH1B1 (126023505), ALDH2 (126031066), ALDH16A1 (126027186); aldehyde dehydrogenase (NAD(P)+): ALDH3A1 (126013702), 126018797, ALDH3B1 (126019060); aldehyde dehydrogenase family 9 member A1: ALDH9A1 (126013406); aldehyde dehydrogenase family 7 member A1: ALDH7A1 (126006426).
4-Aminobutyraldehyde => 4-Aminobutanoate. 4-Aminobutyraldehyde + NAD+ + H2O <=> 4-Aminobutanoate + NADH + H+ (R02549, EC 1.2.1.3). Catalysed by aldehyde dehydrogenase (NAD+): ALDH3A2, ALDH1B1, ALDH2, ALDH16A1; aldehyde dehydrogenase family 9 member A1: ALDH9A1; aldehyde dehydrogenase family 7 member A1: ALDH7A1.
1,3-Diaminopropane => 3-Aminopropanal. 1,3-Diaminopropane + Oxygen + H2O <=> 3-Aminopropanal + Ammonia + Hydrogen peroxide (R03139, EC 1.4.3.21). Catalysed by primary-amine oxidase: 126017145.

Compounds on the reference map, across all species
Acetyl-CoA; L-Aspartate; Malonyl-CoA; beta-Alanine; Propanoyl-CoA; Uracil; L-Histidine; 3-Oxopropanoate; Spermidine; 4-Aminobutanoate; Malonate; Carnosine; 5,6-Dihydrouracil; 4-Aminobutyraldehyde; Spermine; Propynoate; Pantothenate; Propenoyl-CoA; 1,3-Diaminopropane; 3-Hydroxypropanoate; N-Acetyl-beta-alanine; beta-Alanyl-N(pi)-methyl-L-histidine; beta-Alanyl-CoA; 3-Ureidopropionate; D-4'-Phosphopantothenate; Quinolinate; beta-Alanyl-L-arginine; beta-Alanyl-L-lysine; 3-Aminopropanal; 3-Hydroxypropionyl-CoA; beta-Nitropropanoate; 3-Aminopropiononitrile

The pathway described above: beta-Alanine metabolism - Suncus etruscus (white-toothed pygmy shrew)
KEGG pathway setr00410
Class: Metabolism > Metabolism of other amino acids

Modules complete in this genome
Pyrimidine degradation, uracil => beta-alanine, thymine => 3-aminoisobutanoate (M00046)

Related pathways
Fatty acid biosynthesis; Pyrimidine metabolism; Alanine, aspartate and glutamate metabolism; Arginine and proline metabolism; Propanoate metabolism; Pantothenate and CoA biosynthesis
